A KEGG organism pathway
Organism: Phormidium yuhuli (Prokaryotes > Bacteria > Cyanobacteriota > Phormidium)
Projected from a reference pathway through KEGG orthologs, so not all of it need apply to this organism.
Only part of this genome's gene assignments is listed here.

Reaction sequence 1 (genes listed for only part of it):
1) Acetyl-CoA + Oxaloacetate <=> Citrate. Citrate + CoA <=> Acetyl-CoA + H2O + Oxaloacetate (R00351, EC 2.3.3.5). Catalysed by 2-methylcitrate synthase: NEA10_12305.
2) Citrate <=> cis-Aconitate. Citrate <=> cis-Aconitate + H2O (R01325, EC 4.2.1.3). Catalysed by aconitate hydratase 2 / 2-methylisocitrate dehydratase: acnB (NEA10_08070).
3) cis-Aconitate <=> Isocitrate. Isocitrate <=> cis-Aconitate + H2O (R01900, EC 4.2.1.3). Catalysed by aconitate hydratase 2 / 2-methylisocitrate dehydratase: acnB.
4) Isocitrate => Glyoxylate. Reaction R00479.
5) Acetyl-CoA + Glyoxylate => (S)-Malate. Reaction R00472 or R00473 then R10612.
6) (S)-Malate <=> Oxaloacetate. (S)-Malate + NAD+ <=> Oxaloacetate + NADH + H+ (R00342, EC 1.1.1.37). Catalysed by malate dehydrogenase: mdh (NEA10_10775).

Further reactions:
- D-Ribulose 1,5-bisphosphate => 2-Phosphoglycolate + 3-Phospho-D-glycerate. D-Ribulose 1,5-bisphosphate + Oxygen <=> 3-Phospho-D-glycerate + 2-Phosphoglycolate (R03140, EC 4.1.1.39). Catalysed by ribulose-bisphosphate carboxylase large chain: NEA10_07310; ribulose-bisphosphate carboxylase small chain: NEA10_07320.
- 2-Phosphoglycolate => Glycolate. 2-Phosphoglycolate + H2O <=> Glycolate + Orthophosphate (R01334, EC 3.1.3.18). Catalysed by phosphoglycolate phosphatase: NEA10_10805.
- Glycolate + Oxygen <=> Glyoxylate + Hydrogen peroxide (R00475, EC 1.1.3.15). Catalysed by glycolate dehydrogenase FAD-linked subunit: glcD (NEA10_20210); glycolate dehydrogenase FAD-binding subunit: NEA10_01230; glycolate dehydrogenase iron-sulfur subunit: NEA10_01240.
- Glycine => L-Serine. 5,10-Methylenetetrahydrofolate + Glycine + H2O <=> Tetrahydrofolate + L-Serine (R00945, EC 2.1.2.1). Catalysed by glycine hydroxymethyltransferase: NEA10_10415.
- D-Glycerate => 3-Phospho-D-glycerate. ATP + D-Glycerate <=> ADP + 3-Phospho-D-glycerate (R01514, EC 2.7.1.31). Catalysed by D-glycerate 3-kinase: NEA10_14175.
- Glycine => Ammonia. Glycine + Tetrahydrofolate + NAD+ <=> 5,10-Methylenetetrahydrofolate + Ammonia + CO2 + NADH + H+ (R01221, EC 1.4.1.27). Catalysed by glycine cleavage system P protein (glycine dehydrogenase): gcvP (NEA10_19825); dihydrolipoyl dehydrogenase: lpdA (NEA10_08055); glycine cleavage system T protein (aminomethyltransferase): gcvT (NEA10_13340); glycine cleavage system H protein: gcvH (NEA10_12820).
- Glycolate => Glyoxylate. Glycolate + Acceptor <=> Glyoxylate + Reduced acceptor (R00476, EC 1.1.99.14). Catalysed by glycolate dehydrogenase FAD-linked subunit: glcD; glycolate dehydrogenase FAD-binding subunit: NEA10_01230; glycolate dehydrogenase iron-sulfur subunit: NEA10_01240.
- L-Glutamate => L-Glutamine. ATP + L-Glutamate + Ammonia <=> ADP + Orthophosphate + L-Glutamine (R00253, EC 6.3.1.2). Catalysed by glutamine synthetase: glnA (NEA10_06465).
- L-Glutamine + 2-Oxoglutarate => L-Glutamate. 2 L-Glutamate + 2 Oxidized ferredoxin <=> L-Glutamine + 2-Oxoglutarate + 2 Reduced ferredoxin + 2 H+ (R00021, EC 1.4.7.1). Catalysed by glutamate synthase (ferredoxin): gltB (NEA10_01415).
- Acetate => Acetyl-CoA. ATP + Acetate + CoA <=> AMP + Diphosphate + Acetyl-CoA (R00235, EC 6.2.1.1). Catalysed by acetyl-CoA synthetase: acs (NEA10_00140).
- 4-Hydroxy-2-oxoglutarate <=> Pyruvate + Glyoxylate (R00470, EC 4.1.3.42). Catalysed by 2-dehydro-3-deoxyphosphogluconate aldolase / (4S)-4-hydroxy-2-oxoglutarate aldolase: NEA10_12320.
- N-Formylderivatives => Formate. Formamide + H2O <=> Formate + Ammonia (R00524, EC 3.5.1.49). Catalysed by formamidase: NEA10_15750.
- N-Formylderivatives => Formate. 10-Formyltetrahydrofolate + H2O <=> Formate + Tetrahydrofolate (R00944, EC 3.5.1.10). Catalysed by formyltetrahydrofolate deformylase: purU (NEA10_02095).

This pathway is Glyoxylate and dicarboxylate metabolism - Phormidium yuhuli.
KEGG pathway pyh00630
Class: Metabolism > Carbohydrate metabolism

Modules complete in this genome:
- Glycine cleavage system (M00621)
